Pyridoxal 5'-phosphate salvage in Pseudooceanicola nitratireducens

Class: Cofactor metabolism. Proteins placed by automatic annotation (unreviewed entries).

Sub-pathway: pyridoxal 5'-phosphate from pyridoxine 5'-phosphate
Step 1 of 1: pyridoxal 5'-phosphate synthase (EC 1.4.3.5). Genes: pdxH (SAMN05421762_1840, A0A1I1L9I1)
  pyridoxine 5'-phosphate + O2 = pyridoxal 5'-phosphate + H2O2 [RHEA:15149]
  pyridoxamine 5'-phosphate + O2 + H2O = pyridoxal 5'-phosphate + H2O2 + NH4(+) [RHEA:15817]
